One subsystem of AGORA2 Bacillus thuringiensis ERR2230164, a genome-scale metabolic model of Bacillus thuringiensis ERR2230164, version 2.01: 4 reactions and 5 genes.

reaction | equation | compartment | EC | gene rule | PMID
Erythrose 4-phosphate dehydrogenase | D-Erythrose 4-phosphate + Water + Nicotinamide adenine dinucleotide <-> 4-Phospho-D-erythronate + 2 proton + Nicotinamide adenine dinucleotide - reduced | cytosol | 1.2.1.72 | ERR2230164.contigs.RAST.CDS.4295 | -
Pyridoxine biosynthesis glutamine amidotransferase | Glyceraldehyde 3-phosphate + L-glutamine + D-ribulose 5-phosphate(2-) -> L-glutamate + 3 Water + proton + hydrogenphosphate + Pyridoxal 5-phosphate | cytosol | 2.4.2.- | ERR2230164.contigs.RAST.CDS.1423 or ERR2230164.contigs.RAST.CDS.1422 | -
O-Phospho-4-hydroxy-L-threonine:2-oxoglutarate aminotransferase | L-glutamate + 2-Oxo-3-hydroxy-4-phosphobutanoate <-> 2-Oxoglutarate + O-Phospho-4-hydroxy-L-threonine | cytosol | 2.6.1.52 | ERR2230164.contigs.RAST.CDS.5216 | -
4-Hydroxy-L-threonine synthase | Water + O-Phospho-4-hydroxy-L-threonine -> 4-Hydroxy-L-threonine + hydrogenphosphate | cytosol | 4.2.3.1 | ERR2230164.contigs.RAST.CDS.1790 | -

Subsystem: Vitamin B6 metabolism